Pathway: Lysine degradation - Buchnera aphidicola F009 (Myzus persicae)
KEGG pathway bapf00310
Organism: Buchnera aphidicola F009 (Myzus persicae) (Prokaryotes > Bacteria > Enterobacteria > Buchnera)
Genes are placed on KEGG's reference pathway by orthology. The organism may not use every step.
Class: Metabolism > Amino acid metabolism

## Reactions
  [Dihydrolipoyllysine-residue succinyltransferase] S-glutaryldihydrolipoyllysine => Glutaryl-CoA. Glutaryl-CoA + Enzyme N6-(dihydrolipoyl)lysine <=> CoA + [Dihydrolipoyllysine-residue succinyltransferase] S-glutaryldihydrolipoyllysine (R02571, EC 2.3.1.61). Catalysed by 2-oxoglutarate dehydrogenase E2 component (dihydrolipoamide succinyltransferase): sucb (BUMPF009_CDS00293).
  Enzyme N6-(dihydrolipoyl)lysine => Enzyme N6-(lipoyl)lysine. Enzyme N6-(dihydrolipoyl)lysine + NAD+ <=> Enzyme N6-(lipoyl)lysine + NADH + H+ (R07618, EC 1.8.1.4). Catalysed by dihydrolipoyl dehydrogenase: lpda (BUMPF009_CDS00387).
